Organism: Kangiella geojedonensis. Proteins placed by automatic annotation (unreviewed entries).

Sub-pathway: prephenate from chorismate
Step 1 of 1: chorismate mutase (EC 5.4.99.5); prephenate dehydratase (EC 4.2.1.51). Genes: TQ33_1187 (A0A0F6TQK5)
  chorismate = prephenate [RHEA:13897]
  prephenate + H(+) = 3-phenylpyruvate + CO2 + H2O [RHEA:21648]

Pathway: prephenate biosynthesis (metabolic intermediate biosynthesis) in Kangiella geojedonensis.
